MapMan bin: Chromatin organisation > post-translational histone modification > histone acetylation > HD1-type histone deacetylase family > class-I histone deacetylase activities > HDA9-PWR deacetylation complex > component HOS15
Species: Oryza sativa Japonica Group
Database: MapMan bin assignment (MapMan store resource 541)
Identifier: 12.3.2.3.1.1.3
Parent bin: Chromatin organisation > post-translational histone modification > histone acetylation > HD1-type histone deacetylase family > class-I histone deacetylase activities > HDA9-PWR deacetylation complex

Genes assigned to this bin (1):
- LOC4342987 (WD40 repeat-containing protein HOS15)
